Mycolic acid biosynthesis in Actinomadura logoneensis

Class: Lipid metabolism. Proteins placed by automatic annotation (unreviewed entries).

Member: enoyl-[acyl-carrier-protein] reductase (NADH) (EC 1.3.1.9). Genes: fabI (DZF91_03540, A0A372JUG7)
  a 2,3-saturated acyl-[ACP] + NAD(+) = a (2E)-enoyl-[ACP] + NADH + H(+) [RHEA:10240]
